Riboflavin biosynthesis in Pseudozobellia thermophila

Class: Cofactor biosynthesis. Proteins placed by automatic annotation (unreviewed entries).

Sub-pathway: 2-hydroxy-3-oxobutyl phosphate from D-ribulose 5-phosphate
Step 1 of 1: 3,4-dihydroxy-2-butanone-4-phosphate synthase (EC 4.1.99.12). Genes: ribB (SAMN04488513_1129, A0A1M6N3Q6)
  D-ribulose 5-phosphate = (2S)-2-hydroxy-3-oxobutyl phosphate + formate + H(+) [RHEA:18457]

Sub-pathway: 5-amino-6-(D-ribitylamino)uracil from GTP
Step 2 of 4: diaminohydroxyphosphoribosylaminopyrimidine deaminase (EC 3.5.4.26); 5-amino-6-(5-phosphoribosylamino)uracil reductase (EC 1.1.1.193). Genes: SAMN04488513_102357 (A0A1M6FAT3)
  2,5-diamino-6-hydroxy-4-(5-phosphoribosylamino)-pyrimidine + H2O + H(+) = 5-amino-6-(5-phospho-D-ribosylamino)uracil + NH4(+) [RHEA:21868]
  5-amino-6-(5-phospho-D-ribitylamino)uracil + NADP(+) = 5-amino-6-(5-phospho-D-ribosylamino)uracil + NADPH + H(+) [RHEA:17845]

Sub-pathway: riboflavin from 2-hydroxy-3-oxobutyl phosphate and 5-amino-6-(D-ribitylamino)uracil
Step 1 of 2: 6,7-dimethyl-8-ribityllumazine synthase (EC 2.5.1.78). Genes: ribH (SAMN04488513_104210, A0A1M6J202)
  (2S)-2-hydroxy-3-oxobutyl phosphate + 5-amino-6-(D-ribitylamino)uracil = 6,7-dimethyl-8-(1-D-ribityl)lumazine + phosphate + 2 H2O + H(+) [RHEA:26152]
